Iron-sulfur cluster biosynthesis in Ventosimonas gracilis

Class: Cofactor biosynthesis. Proteins placed by automatic annotation (unreviewed entries).

Member: cysteine desulfurase (EC 2.8.1.7). Genes: iscS (AXE65_05890, A0A139SMB3)
  (sulfur carrier)-H + L-cysteine = (sulfur carrier)-SH + L-alanine [RHEA:43892]
